Pathway: Two-component system - Buchananella felis
KEGG pathway bfy02020
Organism: Buchananella felis (Prokaryotes > Bacteria > Actinomycetota > Buchananella)
The steps and any description are KEGG's general ones. This genome's genes are matched to them by orthology.
Only part of this genome's gene assignments is listed here.
Class: Environmental Information Processing > Signal transduction

[Interactions and regulation (reference wiring, genes placed by orthology)]
  mtrB activates mtrA by phosphorylation.
  mtrA induces expression of dnaA.

[Genes]
  narH (ABYF36_04620): nitrate reductase / nitrite oxidoreductase, beta subunit [K00371; EC 1.7.5.1, 1.7.99.-]
  narI (ABYF36_04630): nitrate reductase gamma subunit [K00374; EC 1.7.5.1, 1.7.99.-]
  cydB (ABYF36_07705): cytochrome bd ubiquinol oxidase subunit II [K00426; EC 7.1.1.7]
  wecB (ABYF36_02200): UDP-N-acetylglucosamine 2-epimerase (non-hydrolysing) [K01791; EC 5.1.3.14]
  wecB (ABYF36_05335): UDP-N-acetylglucosamine 2-epimerase (non-hydrolysing) [K01791; EC 5.1.3.14]
  pstS (ABYF36_03470): phosphate transport system substrate-binding protein [K02040]
  dnaA (ABYF36_04415): chromosomal replication initiator protein [K02313]
  mtrB (ABYF36_02060): two-component system, OmpR family, sensor histidine kinase MtrB [K07654; EC 2.7.13.3]
  mtrA (ABYF36_02065): two-component system, OmpR family, response regulator MtrA [K07670]
